# Streptomycin biosynthesis - Hymenobacter swuensis
KEGG pathway hsw00521
Organism: Hymenobacter swuensis (Prokaryotes > Bacteria > Bacteroidota > Hymenobacter)
Projected from a reference pathway through KEGG orthologs, so not all of it need apply to this organism.
Class: Metabolism > Biosynthesis of other secondary metabolites

Streptomycin is an aminocyclitol-aminoglycoside antibiotic produced by Streptomyces griseus. Streptomycin consists of aminocyclitol (streptidine), 6-deoxyhexose (streptose), and N-methyl-L-glucosamine moieties, which are formed by independent biosynthetic pathways. All of the moieties are derived from D-glucose. The streptidine moiety is synthesized via myo-inositol, which is then oxidized at C-1 and transaminated to give scyllo-inosamine. After phosphorylation, the compound is transamidinated by arginine. The same procedure is repeated at the C-3 position. The streptose moiety is made from D-glucose via a dTDP-glucose pathway. The exact biosynthetic route for the N-methyl-L-glucosamine moiety is unknown, though the biosynthetic gene cluster have been proposed.

dTDP-L-Rha biosynthesis, Glc-1P => dTDP-L-Rha (module M00793, complete in this genome):
1) D-Glucose 1-phosphate => dTDP-glucose. dTTP + D-Glucose 1-phosphate <=> Diphosphate + dTDP-glucose (R02328, EC 2.7.7.24). Catalysed by glucose-1-phosphate thymidylyltransferase: Hsw_0082, Hsw_0235, Hsw_3730.
2) dTDP-glucose => dTDP-4-oxo-6-deoxy-D-glucose. dTDP-glucose <=> dTDP-4-oxo-6-deoxy-D-glucose + H2O (R06513, EC 4.2.1.46). Catalysed by dTDP-glucose 4,6-dehydratase: Hsw_0080, Hsw_0797.
3) dTDP-4-oxo-6-deoxy-D-glucose <=> dTDP-4-dehydro-beta-L-rhamnose (R06514, EC 5.1.3.13). Catalysed by dTDP-4-dehydrorhamnose 3,5-epimerase: Hsw_2794, Hsw_3785.
4) dTDP-4-dehydro-beta-L-rhamnose => dTDP-L-rhamnose. dTDP-L-rhamnose + NADP+ <=> dTDP-4-dehydro-beta-L-rhamnose + NADPH + H+ (R02777, EC 1.1.1.133). Catalysed by dTDP-4-dehydrorhamnose reductase: Hsw_0673, Hsw_3438.

Further reactions:
  D-Glucose 1-phosphate <=> D-Glucose 6-phosphate (R08639, EC 5.4.2.2). Catalysed by phosphoglucomutase: Hsw_2872.
  1D-myo-Inositol 3-phosphate => myo-Inositol. 1D-myo-Inositol 3-phosphate + H2O <=> myo-Inositol + Orthophosphate (R01187, EC 3.1.3.25). Catalysed by myo-inositol-1(or 4)-monophosphatase: Hsw_4174.

Compounds on the reference map, across all species:
D-Glucose; D-Glucose 6-phosphate; D-Glucose 1-phosphate; myo-Inositol; Streptomycin; dTDP-4-dehydro-beta-L-rhamnose; 2,4,6/3,5-Pentahydroxycyclohexanone; dTDP-glucose; Streptidine 6-phosphate; Streptomycin 6-phosphate; 1-Amino-1-deoxy-scyllo-inositol; Dihydrostreptomycin 6-phosphate; 1-Amino-1-deoxy-scyllo-inositol 4-phosphate; 1-Guanidino-1-deoxy-scyllo-inositol 4-phosphate; 1D-1-Guanidino-3-amino-1,3-dideoxy-scyllo-inositol; dTDP-L-rhamnose; dTDP-L-dihydrostreptose; 1D-myo-Inositol 3-phosphate; 1-Guanidino-1-deoxy-scyllo-inositol; 1D-1-Guanidino-1-deoxy-3-dehydro-scyllo-inositol; O-(1->4)-alpha-L-Dihydrostreptosyl-streptidine 6-phosphate; NDP-N-methyl-L-glucosamine; N1-Amidinostreptamine 6-phosphate; dTDP-4-oxo-6-deoxy-D-glucose

Modules complete in this genome:
  dTDP-L-Rha biosynthesis, Glc-1P => dTDP-L-Rha (M00793)

Drugs:
  Streptomycin (INN)

Related pathways:
  Polyketide sugar unit biosynthesis
